N(7)-methylguanine-tRNA biosynthesis in Parabacteroides chinchillae

Class: tRNA modification. Proteins placed by automatic annotation (unreviewed entries).

Member: tRNA (guanine(46)-N(7))-methyltransferase (EC 2.1.1.33). Genes: trmB (SAMN05444001_10425, A0A8G2F237)
  guanosine(46) in tRNA + S-adenosyl-L-methionine = N(7)-methylguanosine(46) in tRNA + S-adenosyl-L-homocysteine [RHEA:42708]
